# RNA processing > organelle machinery > pre-RNA splicing > mitochondrial RNA splicing > splicing factor (mCSF)

Organism: Manihot esculenta
Source: MapMan bin assignment (MapMan store resource 540)

Genes assigned to this bin (2):
- LOC110611208 (CRS2-associated factor 2, mitochondrial)
- LOC110616003 (CRS2-associated factor 1, mitochondrial)

Identifier: 16.6.1.2.9
Parent bin: RNA processing > organelle machinery > pre-RNA splicing > mitochondrial RNA splicing
